Organism: Ananas comosus
Source: MapMan bin assignment (PLAZA 5.0)

UDP-N-acetylmuramic acid formation (2):
Aco021659 LOC109709973

UDP-N-acetylmuramic acid pentapeptide formation (6):
LOC109724127, Aco010253, LOC109714160, Aco015657, Aco013294, Aco019296

GlcNAc:UDP-N-acetylmuramic acid pentapeptide-PP-undecaprenol formation (3):
- Aco000377
- Aco018718
- LOC109716941 (phospho-N-acetylmuramoyl-pentapeptide-transferase homolog)

Cross-linking (2):
Aco023969, Aco002682

MapMan bin: Cell cycle organisation > organelle division > plastid division > peptidoglycan system
Identifier: 13.6.1.8
Parent bin: Cell cycle organisation > organelle division > plastid division
Child terms with annotated genes: Cell cycle organisation > organelle division > plastid division > peptidoglycan system > UDP-N-acetylmuramic acid formation (2); Cell cycle organisation > organelle division > plastid division > peptidoglycan system > UDP-N-acetylmuramic acid pentapeptide formation (6); Cell cycle organisation > organelle division > plastid division > peptidoglycan system > GlcNAc:UDP-N-acetylmuramic acid pentapeptide-PP-undecaprenol formation (3); Cell cycle organisation > organelle division > plastid division > peptidoglycan system > peptidoglycan cross-linking (2)
